Lysine biosynthesis in Pseudorhodoplanes sinuspersici RIPI110

Genome GCF_002119765.1 (Alphaproteobacteria); 10 of 12 orthologous groups present.

- MetL1, Aspartate kinase (COG0527; EC 2.7.2.4): CAK95_RS10400 (WP_086087855.1, 417 aa)
  L-aspartate + ATP = 4-phospho-L-aspartate + ADP
- Asd, Aspartate-semialdehyde dehydrogenase (COG0136; EC 1.2.1.11): CAK95_RS07745 (WP_086087393.1, 344 aa)
  L-aspartate 4-semialdehyde + phosphate + NADP(+) = 4-phospho-L-aspartate + NADPH + H(+)
- DapA, 4-hydroxy-tetrahydrodipicolinate synthase (COG0329; EC 4.3.3.7): CAK95_RS05195 (WP_086086969.1, 314 aa), CAK95_RS05985 (WP_086087100.1, 353 aa), CAK95_RS09470 (WP_198343822.1, 298 aa), CAK95_RS13880 (WP_086088446.1, 313 aa), CAK95_RS23745 (WP_086091624.1, 296 aa), CAK95_RS27285 (WP_086090821.1, 327 aa), CAK95_RS28235 (WP_198343777.1, 328 aa), CAK95_RS28375 (WP_086091011.1, 304 aa)
  L-aspartate 4-semialdehyde + pyruvate = (2S,4S)-4-hydroxy-2,3,4,5-tetrahydrodipicolinate + H2O + H(+)
- DapB, 4-hydroxy-tetrahydrodipicolinate reductase (COG0289; EC 1.17.1.8): CAK95_RS08950 (WP_086091296.1, 271 aa)
  (1) (S)-2,3,4,5-tetrahydrodipicolinate + NAD(+) + H2O = (2S,4S)-4-hydroxy-2,3,4,5-tetrahydrodipicolinate + NADH + H(+). (2) (S)-2,3,4,5-tetrahydrodipicolinate + NADP(+) + H2O = (2S,4S)-4-hydroxy-2,3,4,5-tetrahydrodipicolinate + NADPH + H(+)
- DapD, Tetrahydrodipicolinate N-succinyltransferase (COG2171; EC 2.3.1.117): CAK95_RS02800 (WP_086086440.1, 281 aa)
  (S)-2,3,4,5-tetrahydrodipicolinate + succinyl-CoA + H2O = (S)-2-succinylamino-6-oxoheptanedioate + CoA
- AbgB, N-acetyldiaminopimelate deacetylase (COG1473; EC 3.5.1.47): CAK95_RS23685 (WP_086090151.1, 391 aa)
  N-acetyl-(2S,6S)-2,6-diaminopimelate + H2O = (2S,6S)-2,6-diaminopimelate + acetate
- DapF, Diaminopimelate epimerase (COG0253; EC 5.1.1.7): CAK95_RS07620 (WP_086087372.1, 292 aa)
  (2S,6S)-2,6-diaminopimelate = meso-2,6-diaminopimelate
- LysA, Diaminopimelate decarboxylase (COG0019; EC 4.1.1.20): CAK95_RS11885 (WP_245303722.1, 439 aa), CAK95_RS12080 (WP_086088146.1, 421 aa), CAK95_RS12935 (WP_086088285.1, 376 aa)
  meso-2,6-diaminopimelate + H(+) = L-lysine + CO2
- ARO8, 2-aminoadipate aminotransferase (COG1167; EC 2.6.1.39): CAK95_RS04610 (WP_086086869.1, 458 aa), CAK95_RS28910 (WP_086091099.1, 460 aa)
  L-2-aminoadipate + 2-oxoglutarate = 2-oxoadipate + L-glutamate
- LysX, LysW-2-aminoadipate ligase (COG0189; EC 6.3.2.43): CAK95_RS08840 (WP_086087582.1, 315 aa)
  [amino-group carrier protein]-C-terminal-L-glutamate + L-2-aminoadipate + ATP = [amino-group carrier protein]-C-terminal-N-(1,4-dicarboxybutan-1-yl)-L-glutamine + ADP + phosphate + H(+)
Not found in this genome: Lys2b (COG3320), Saccharopine reductase (COG1748)
